Organism: Zosterops lateralis melanops. Proteins placed by automatic annotation (unreviewed entries).

Sub-pathway: XMP from IMP
Step 1 of 1: IMP dehydrogenase (EC 1.1.1.205). Genes: IMPDH (A0A8D2PBU8)
  IMP + NAD(+) + H2O = XMP + NADH + H(+) [RHEA:11708]

Pathway: XMP biosynthesis via de novo pathway (purine metabolism) in Zosterops lateralis melanops.
